Pathway: Acarbose and validamycin biosynthesis - Acidipropionibacterium jensenii
KEGG pathway aji00525
Organism: Acidipropionibacterium jensenii (Prokaryotes > Bacteria > Actinomycetota > Acidipropionibacterium)
Projected from a reference pathway through KEGG orthologs, so not all of it need apply to this organism.
Class: Metabolism > Biosynthesis of other secondary metabolites

Reactions:
  D-Glucose 1-phosphate => dTDP-glucose. dTTP + D-Glucose 1-phosphate <=> Diphosphate + dTDP-glucose (R02328, EC 2.7.7.24). Catalysed by glucose-1-phosphate thymidylyltransferase: C0Z10_02680, rfbA (C0Z10_11525).
  dTDP-glucose => dTDP-4-oxo-6-deoxy-D-glucose. dTDP-glucose <=> dTDP-4-oxo-6-deoxy-D-glucose + H2O (R06513, EC 4.2.1.46). Catalysed by dTDP-glucose 4,6-dehydratase: rfbB (C0Z10_11530).

Compounds on the reference map, across all species:
D-Glucose 1-phosphate; dTDP-glucose; dTDP-4-amino-4,6-dideoxy-D-glucose; Acarbose; dTDP-4-oxo-6-deoxy-D-glucose; Validamycin A; 2-epi-5-epi-Valiolone; 2-epi-5-epi-Valiolone 7-phosphate; 5-epi-Valiolone 7-phosphate; 5-epi-Valiolone; 2-Keto-5-epi-valiolone; Valienone; Valienone 7-phosphate; Salbostatin; Cetoniacytone A; Validoxylamine A; alpha-D-Sedoheptulopyranose 7-phosphate; Acarbose 7IV-phosphate; 5-epi-Valiolol 7-phosphate; 1-epi-Valienol 7-phosphate; 1,7-Diphospho-1-epi-valienol; NDP-1-epi-valienol 7-phosphate; dTDP-acarviose-7-phosphate; 1-epi-Valienol 1-phosphate; NDP-1-epi-valienol; Salbostatin 6'-phosphate; Validamine 7-phosphate; Validone 7-phosphate; Validoxylamine A 7'-phosphate; 2-Amino-5-epi-valiolone; 2-Aminovalienone; Cetoniacytone B; Validamycin B; Valienol 1-phosphate; GDP-valienol; Valienol 7-phosphate

Related pathways:
  Pentose phosphate pathway; Amino sugar and nucleotide sugar metabolism
